One subsystem of Gut microbiome atlas model msp_0009, a genome-scale metabolic model of [Clostridium] bolteae (metagenomic species pangenome msp_0009): 5 reactions.
The model file names no subsystems; reactions are grouped by the subsystem or pathway that their identifiers have in BiGG, VMH, KEGG or MetaCyc, so a group may be only a fragment of its pathway.

1. UDPglucose:N-acylsphingosine D-glucosyltransferase, EC 2.4.1.80
   UDP-glucose + Ceramide ⇌ UDP + Glucocerebroside  (cytosol)

2. beta-D-Galactosyl-1,4-beta-D-glucosylceramide galactohydrolase, EC 3.2.1.23
   H2O + LacCer → beta D-Galactose + Glucocerebroside  (cytosol)

3. Acylneuraminyl hydrolase, EC 3.2.1.18
   H2O + GM4 → Neu5Ac + Cerebroside  (cytosol)

4. beta-D-Galactosyl-1,4-beta-D-glucosylceramide galactohydrolase, EC 3.2.1.23
   H2O + LacCer → Galactose + Glucocerebroside  (cytosol)

5. Digalactosylceramide galactohydrolase, EC 3.2.1.22
   H2O + Digalactosylceramide → Galactose + Cerebroside  (cytosol)

Subsystem: Sphingolipid metabolism